Organism: Salmonella enterica subsp. enterica serovar Typhimurium str. SL1344. Proteins placed by automatic annotation (unreviewed entries).

Sub-pathway: 2-dehydro-3-deoxy-D-gluconate from pectin
Step 4 of 5: 5-dehydro-4-deoxy-D-glucuronate isomerase (EC 5.3.1.17). Genes: kduI (SL1344_2996, A0A0H3NFP9)
  5-dehydro-4-deoxy-D-glucuronate = 3-deoxy-D-glycero-2,5-hexodiulosonate [RHEA:23896]

Pathway: pectin degradation (glycan metabolism) in Salmonella enterica subsp. enterica serovar Typhimurium str. SL1344.
